Organism: Durio zibethinus
Source: MapMan bin assignment (PLAZA 5.0)

Genes assigned to this bin (7):
Duzib068G0248, Duzib084G1295, Duzib106G0133, Duzib128G1964, Duzib133G0955, Duzib177G0262, Duzib205G1465

MapMan bin: Redox homeostasis > thiol-based redox regulation > thioredoxin activities > atypical thioredoxin (ACHT)
Identifier: 10.4.3.5
Parent bin: Redox homeostasis > thiol-based redox regulation > thioredoxin activities
